Purine nucleoside salvage in Thermaerobacillus caldiproteolyticus

Class: Purine metabolism. Proteins placed by automatic annotation (unreviewed entries).

Member: purine-nucleoside phosphorylase (EC 2.4.2.1). Genes: HNR31_000077 (A0A7W0BX90)
  a purine 2'-deoxy-D-ribonucleoside + phosphate = a purine nucleobase + 2-deoxy-alpha-D-ribose 1-phosphate [RHEA:36431]
